Reactions with no subsystem in Candidatus Kinetoplastidibacterium stringomonadis TCC290E
Subsystem of KBase model GCF_000340865.1, a genome-scale metabolic model of Candidatus Kinetoplastidibacterium stringomonadis TCC290E. It holds 171 reactions and 122 genes.

1. [Acyl-carrier-protein] acetyltransferase
   CoA + Myristoyl-ACP <-> Myristoyl-CoA + ACP  (cytosol)
   Genes: CONE_RS02300

2. myristoyl-glycerol-3-phosphate O-acyltransferase, EC 2.3.1.15
   Glycerol-3-phosphate + Myristoyl-CoA -> CoA + 1-tetradecanoyl-sn-glycerol 3-phosphate  (cytosol)
   Genes: CONE_RS02310 and CONE_RS01350

3. myristoyl-1-acylglycerol-3-phosphate O-acyltransferase, EC 2.3.1.51
   H+ + Myristoyl-CoA + 1-tetradecanoyl-sn-glycerol 3-phosphate -> CoA + 1,2-ditetradecanoyl-sn-glycerol 3-phosphate  (cytosol)
   Genes: CONE_RS02820

4. stearyl-ACP:[acyl-carrier-protein] transferase, EC 2.3.1.3
   CoA + H+ + Octodecanoyl-ACP <-> strcoa + ACP  (cytosol)
   Genes: CONE_RS02300

5. stearoyl-1-acylglycerol-3-phosphate O-acyltransferase, EC 2.3.1.51
   H+ + strcoa + 1-octadecanoyl-sn-glycerol 3-phosphate -> CoA + 1,2-dioctadecanoyl-sn-glycerol 3-phosphate  (cytosol)
   Genes: CONE_RS02820

6. 13-methyl-tetra-decanoyl-ACP:[acyl-carrier-protein] transferase, EC 2.3.1.0
   CoA + 2 H+ + 13-methyl-tetra-decanoyl-ACP <-> fa3coa + ACP  (cytosol)
   Genes: CONE_RS02300

7. isopentadecanoyl-glycerol-3-phosphate O-acyltransferase, EC 2.3.1.15
   Glycerol-3-phosphate + fa3coa -> CoA + 1-isopentadecanoyl-sn-glycerol 3-phosphate  (cytosol)
   Genes: CONE_RS02310 and CONE_RS01350

8. isopentadecanoyl-1-acylglycerol-3-phosphate O-acyltransferase, EC 2.3.1.51
   fa3coa + 1-isopentadecanoyl-sn-glycerol 3-phosphate -> CoA + H+ + 1,2-diisopentadecanoyl-sn-glycerol 3-phosphate  (cytosol)
   Genes: CONE_RS02820

9. isopentadecanoyl-phosphatidate cytidylyltransferase, EC 2.7.7.41
   CTP + 1,2-diisopentadecanoyl-sn-glycerol 3-phosphate <-> PPi + H+ + CDP-1,2-diisopentadecanoylglycerol  (cytosol)
   Genes: CONE_RS01640

10. isopentadecanoyl-CDPdiacylglycerol:sn-glycerol-3-phosphate 3-phosphatidyltransferase, EC 2.7.8.5
   Glycerol-3-phosphate + CDP-1,2-diisopentadecanoylglycerol <-> CMP + Diisopentadecanoylphosphatidylglycerophosphate  (cytosol)
   Genes: CONE_RS00935

11. isopentadecanoyl-Phosphatidylglycerophosphate phosphohydrolase, EC 3.1.3.27
   H2O + Diisopentadecanoylphosphatidylglycerophosphate -> Phosphate + H+ + Diisopentadecanoylphosphatidylglycerol  (cytosol)
   Genes: CONE_RS01400

12. 2-methylbutanoyl-CoA:[acyl-carrier-protein] transferase, EC 2.3.1.0
   2-Methylbutyryl-CoA + ACP <-> CoA + H+ + 2-methylbutyryl-ACP  (cytosol)
   Genes: CONE_RS02300

13. 4-methyl-3-oxo-hexanoyl-ACP:malonyl-[acyl-carrier-protein] C-acyltransferase (decarboxylating), EC 2.3.1.0
   Malonyl-acyl-carrierprotein- + 2-methylbutyryl-ACP -> CO2 + ACP + 4-methyl-3-oxo-hexanoyl-ACP  (cytosol)
   Genes: CONE_RS02285 and CONE_RS02305

14. 2-methylpropionyl-CoA:[acyl-carrier-protein] transferase, EC 2.3.1.0
   Isobutyryl-CoA + ACP <-> CoA + H+ + isobutyryl-ACP  (cytosol)
   Genes: CONE_RS02300

15. 2-methylpropionyl-ACP:malonyl-[acyl-carrier-protein] C-acyltransferase (decarboxylating), EC 2.3.1.0
   Malonyl-acyl-carrierprotein- + isobutyryl-ACP -> CO2 + ACP + 4-methyl-3-oxo-pentanoyl-ACP  (cytosol)
   Genes: CONE_RS02305 and CONE_RS02285

16. 14-methyl-hexa-decanoyl-ACP:[acyl-carrier-protein] transferase, EC 2.3.1.0
   CoA + 2 H+ + 14-methyl-hexa-decanoyl-ACP <-> fa12coa + ACP  (cytosol)
   Genes: CONE_RS02300

17. anteisoheptadecanoyl-1-acylglycerol-3-phosphate O-acyltransferase, EC 2.3.1.51
   fa12coa + 1-anteisoheptadecanoyl-sn-glycerol 3-phosphate -> CoA + H+ + 1,2-dianteisoheptadecanoyl-sn-glycerol 3-phosphate  (cytosol)
   Genes: CONE_RS02820

18. anteisoheptadecanoyl-phosphatidate cytidylyltransferase, EC 2.7.7.41
   CTP + 1,2-dianteisoheptadecanoyl-sn-glycerol 3-phosphate <-> PPi + H+ + CDP-1,2-dianteisoheptadecanoylglycerol  (cytosol)
   Genes: CONE_RS01640

19. anteisoheptadecanoyl-CDPdiacylglycerol:sn-glycerol-3-phosphate 3-phosphatidyltransferase, EC 2.7.8.5
   Glycerol-3-phosphate + CDP-1,2-dianteisoheptadecanoylglycerol <-> CMP + Dianteisoheptadecanoylphosphatidylglycerophosphate  (cytosol)
   Genes: CONE_RS00935

20. anteisoheptadecanoyl-Phosphatidylglycerophosphate phosphohydrolase, EC 3.1.3.27
   H2O + Dianteisoheptadecanoylphosphatidylglycerophosphate -> Phosphate + H+ + Dianteisoheptadecanoylphosphatidylglycerol  (cytosol)
   Genes: CONE_RS01400

21. anteisoheptadecanoyl-cardiolipin synthase
   2 Dianteisoheptadecanoylphosphatidylglycerol -> Glycerol + Anteisoheptadecanoylcardiolipin (B. subtilis)  (cytosol)

22. GramNegativeBiomass auto biomass
   35.5403 H2O + 40.1102 ATP + 0.00309647 NAD + 0.00309647 NADP + 0.00309647 CoA + 0.00309647 FAD + 0.00309647 Pyridoxal phosphate + 0.00309647 S-Adenosyl-L-methionine + 0.219088 L-Glutamate + 0.00309647 Heme + 0.00309647 Mn2+ + 0.50987 Glycine + 0.00309647 Zn2+ + 0.427934 L-Alanine + 0.135407 GTP + 0.285438 L-Lysine + 0.200831 L-Aspartate + 0.00309647 GSH + 0.00309647 Sulfate + 0.246697 L-Arginine + 0.0841036 CTP + 0.219088 L-Glutamine + 0.179456 L-Serine + 0.00309647 TPP + 0.00309647 Cu2+ + 0.127801 L-Methionine + 0.0908319 UTP + 0.00309647 Ca2+ + 0.0472019 L-Tryptophan + 0.154519 L-Phenylalanine + 0.120677 L-Tyrosine + 0.0761465 L-Cysteine + 0.00309647 Tetrahydrofolate + 0.00309647 Cl- + 0.375389 L-Leucine + 0.0220487 dATP + 0.00309647 Putrescine + 0.0792636 L-Histidine + 0.184355 L-Proline + 0.200831 L-Asparagine + 0.00309647 Co2+ + 0.352233 L-Valine + 0.211073 L-Threonine + 0.00309647 Calomide + 0.00309647 10-Formyltetrahydrofolate + 0.00309647 K+ + 0.00309647 Riboflavin + 0.00999884 dGTP + 0.00309647 Mg + 0.00309647 Spermidine + 0.241799 L-Isoleucine + 0.00309647 5-Methyltetrahydrofolate + 0.00999884 dCTP + 0.0220487 TTP + 0.00309647 Siroheme + 0.0250106 Bactoprenyl diphosphate + 0.00309647 Fe2+ + 0.00309647 fe3 + 0.00309647 ACP + 0.00309647 2-Demethylmenaquinone 8 + 0.0250106 core oligosaccharide lipid A + 0.00309647 Menaquinone 8 + 0.010648 phosphatidylethanolamine dioctadecanoyl + 0.010648 Phosphatidylglycerol dioctadecanoyl + 0.00309647 Ubiquinone-8 + 0.0250106 Peptidoglycan polymer (n subunits) + 0.010648 Diisoheptadecanoylphosphatidylethanolamine + 0.010648 Dianteisoheptadecanoylphosphatidylethanolamine + 0.010648 Diisoheptadecanoylphosphatidylglycerol + 0.010648 Dianteisoheptadecanoylphosphatidylglycerol + 0.010648 Stearoylcardiolipin (B. subtilis) + 0.010648 Isoheptadecanoylcardiolipin (B. subtilis) + 0.010648 Anteisoheptadecanoylcardiolipin (B. subtilis) + Protein biosynthesis + DNA replication + RNA transcription -> 40 ADP + 39.9969 Phosphate + 0.484613 PPi + 40 H+ + 0.00309647 Dimethylbenzimidazole + 0.00309647 Cobinamide + Biomass + 0.00309647 apo-ACP + 0.0250106 Peptidoglycan polymer (n-1 subunits)  (cytosol)

23. Peptidoglycan subunit synthesis
   Undecaprenyl-diphospho-N-acetylmuramoyl--N-acetylglucosamine-L-ala-D-glu-meso-2-6-diaminopimeloyl-D-ala-D-ala + Peptidoglycan polymer (n-1 subunits) <-> Bactoprenyl diphosphate + Peptidoglycan polymer (n subunits)  (cytosol)
   Genes: CONE_RS03475

24. anteisoheptadecanoyl-CDPdiacylglycerol-serine O-phosphatidyltransferase, EC 2.7.8.8
   L-Serine + CDP-1,2-dianteisoheptadecanoylglycerol -> CMP + 2 H+ + Dianteisoheptadecanoylphosphatidylserine  (cytosol)

25. anteisoheptadecanoyl-phosphatidylserine decarboxylase, EC 4.1.1.65
   2 H+ + Dianteisoheptadecanoylphosphatidylserine -> CO2 + Dianteisoheptadecanoylphosphatidylethanolamine  (cytosol)

26. anteisoheptadecanoyl-glycerol-3-phosphate O-acyltransferase, EC 2.3.1.15
   Glycerol-3-phosphate + fa12coa -> CoA + 1-anteisoheptadecanoyl-sn-glycerol 3-phosphate  (cytosol)
   Genes: CONE_RS02310 and CONE_RS01350

27. 12-methyl-tetra-decanoyl-ACP:[acyl-carrier-protein] transferase, EC 2.3.1.0
   CoA + 2 H+ + 12-methyl-tetra-decanoyl-ACP <-> fa4coa + ACP  (cytosol)
   Genes: CONE_RS02300

28. anteisopentadecanoyl-glycerol-3-phosphate O-acyltransferase, EC 2.3.1.15
   Glycerol-3-phosphate + fa4coa -> CoA + 1-anteisopentadecanoyl-sn-glycerol 3-phosphate  (cytosol)
   Genes: CONE_RS02310 and CONE_RS01350

29. anteisopentadecanoyl-1-acylglycerol-3-phosphate O-acyltransferase, EC 2.3.1.51
   fa4coa + 1-anteisopentadecanoyl-sn-glycerol 3-phosphate -> CoA + H+ + 1,2-dianteisopentadecanoyl-sn-glycerol 3-phosphate  (cytosol)
   Genes: CONE_RS02820

30. anteisopentadecanoyl-phosphatidate cytidylyltransferase, EC 2.7.7.41
   CTP + 1,2-dianteisopentadecanoyl-sn-glycerol 3-phosphate <-> PPi + H+ + CDP-1,2-dianteisopentadecanoylglycerol  (cytosol)
   Genes: CONE_RS01640

31. anteisopentadecanoyl-CDPdiacylglycerol:sn-glycerol-3-phosphate 3-phosphatidyltransferase, EC 2.7.8.5
   Glycerol-3-phosphate + CDP-1,2-dianteisopentadecanoylglycerol <-> CMP + Dianteisopentadecanoylphosphatidylglycerophosphate  (cytosol)
   Genes: CONE_RS00935

32. anteisopentadecanoyl-Phosphatidylglycerophosphate phosphohydrolase, EC 3.1.3.27
   H2O + Dianteisopentadecanoylphosphatidylglycerophosphate -> Phosphate + H+ + Dianteisopentadecanoylphosphatidylglycerol  (cytosol)
   Genes: CONE_RS01400

33. 12-methyl-tridecanoyl-ACP:[acyl-carrier-protein] transferase, EC 2.3.1.0
   CoA + 2 H+ + 12-methyl-tridecanoyl-ACP <-> fa1coa + ACP  (cytosol)
   Genes: CONE_RS02300

34. isotetradecanoyl-1-acylglycerol-3-phosphate O-acyltransferase, EC 2.3.1.51
   fa1coa + 1-isotetradecanoyl-sn-glycerol 3-phosphate -> CoA + H+ + 1,2-diisotetradecanoyl-sn-glycerol 3-phosphate  (cytosol)
   Genes: CONE_RS02820

35. isotetradecanoyl-phosphatidate cytidylyltransferase, EC 2.7.7.41
   CTP + 1,2-diisotetradecanoyl-sn-glycerol 3-phosphate <-> PPi + H+ + CDP-1,2-diisotetradecanoylglycerol  (cytosol)
   Genes: CONE_RS01640

36. isotetradecanoyl-CDPdiacylglycerol:sn-glycerol-3-phosphate 3-phosphatidyltransferase, EC 2.7.8.5
   Glycerol-3-phosphate + CDP-1,2-diisotetradecanoylglycerol <-> CMP + Diisotetradecanoylphosphatidylglycerophosphate  (cytosol)
   Genes: CONE_RS00935

37. isotetradecanoyl-Phosphatidylglycerophosphate phosphohydrolase, EC 3.1.3.27
   H2O + Diisotetradecanoylphosphatidylglycerophosphate -> Phosphate + H+ + Diisotetradecanoylphosphatidylglycerol  (cytosol)
   Genes: CONE_RS01400

38. isotetradecanoyl-glycerol-3-phosphate O-acyltransferase, EC 2.3.1.15
   Glycerol-3-phosphate + fa1coa -> CoA + 1-isotetradecanoyl-sn-glycerol 3-phosphate  (cytosol)
   Genes: CONE_RS02310 and CONE_RS01350

39. 15-methyl-hexa-decanoyl-ACP:[acyl-carrier-protein] transferase, EC 2.3.1.0
   CoA + 2 H+ + 15-methyl-hexa-decanoyl-ACP <-> fa11coa + ACP  (cytosol)
   Genes: CONE_RS02300

40. isoheptadecanoyl-glycerol-3-phosphate O-acyltransferase, EC 2.3.1.15
   Glycerol-3-phosphate + fa11coa -> CoA + 1-isoheptadecanoyl-sn-glycerol 3-phosphate  (cytosol)
   Genes: CONE_RS02310 and CONE_RS01350

41. isoheptadecanoyl-1-acylglycerol-3-phosphate O-acyltransferase, EC 2.3.1.51
   fa11coa + 1-isoheptadecanoyl-sn-glycerol 3-phosphate -> CoA + H+ + 1,2-diisoheptadecanoyl-sn-glycerol 3-phosphate  (cytosol)
   Genes: CONE_RS02820

42. isoheptadecanoyl-phosphatidate cytidylyltransferase, EC 2.7.7.41
   CTP + 1,2-diisoheptadecanoyl-sn-glycerol 3-phosphate <-> PPi + H+ + CDP-1,2-diisoheptadecanoylglycerol  (cytosol)
   Genes: CONE_RS01640

43. isoheptadecanoyl-CDPdiacylglycerol:sn-glycerol-3-phosphate 3-phosphatidyltransferase, EC 2.7.8.5
   Glycerol-3-phosphate + CDP-1,2-diisoheptadecanoylglycerol <-> CMP + Diisoheptadecanoylphosphatidylglycerophosphate  (cytosol)
   Genes: CONE_RS00935

44. isoheptadecanoyl-Phosphatidylglycerophosphate phosphohydrolase, EC 3.1.3.27
   H2O + Diisoheptadecanoylphosphatidylglycerophosphate -> Phosphate + H+ + Diisoheptadecanoylphosphatidylglycerol  (cytosol)
   Genes: CONE_RS01400

45. isoheptadecanoyl-cardiolipin synthase
   2 Diisoheptadecanoylphosphatidylglycerol -> Glycerol + Isoheptadecanoylcardiolipin (B. subtilis)  (cytosol)

46. isoheptadecanoyl-CDPdiacylglycerol-serine O-phosphatidyltransferase, EC 2.7.8.8
   L-Serine + CDP-1,2-diisoheptadecanoylglycerol -> CMP + 2 H+ + Diisoheptadecanoylphosphatidylserine  (cytosol)

47. isoheptadecanoyl-phosphatidylserine decarboxylase, EC 4.1.1.65
   2 H+ + Diisoheptadecanoylphosphatidylserine -> CO2 + Diisoheptadecanoylphosphatidylethanolamine  (cytosol)

48. 14-methyl-pentadecanoyl-ACP:[acyl-carrier-protein] transferase, EC 2.3.1.0
   CoA + 2 H+ + 14-methyl-pentadecanoyl-ACP <-> fa6coa + ACP  (cytosol)
   Genes: CONE_RS02300

49. isohexadecanoyl-1-acylglycerol-3-phosphate O-acyltransferase, EC 2.3.1.51
   fa6coa + 1-isohexadecanoyl-sn-glycerol 3-phosphate -> CoA + H+ + 1,2-diisohexadecanoyl-sn-glycerol 3-phosphate  (cytosol)
   Genes: CONE_RS02820

50. isohexadecanoyl-phosphatidate cytidylyltransferase, EC 2.7.7.41
   CTP + 1,2-diisohexadecanoyl-sn-glycerol 3-phosphate <-> PPi + H+ + CDP-1,2-diisohexadecanoylglycerol  (cytosol)
   Genes: CONE_RS01640

51. isohexadecanoyl-CDPdiacylglycerol:sn-glycerol-3-phosphate 3-phosphatidyltransferase, EC 2.7.8.5
   Glycerol-3-phosphate + CDP-1,2-diisohexadecanoylglycerol <-> CMP + Diisohexadecanoylphosphatidylglycerophosphate  (cytosol)
   Genes: CONE_RS00935

52. isohexadecanoyl-Phosphatidylglycerophosphate phosphohydrolase, EC 3.1.3.27
   H2O + Diisohexadecanoylphosphatidylglycerophosphate -> Phosphate + H+ + Diisohexadecanoylphosphatidylglycerol  (cytosol)
   Genes: CONE_RS01400

53. isohexadecanoyl-glycerol-3-phosphate O-acyltransferase, EC 2.3.1.15
   Glycerol-3-phosphate + fa6coa -> CoA + 1-isohexadecanoyl-sn-glycerol 3-phosphate  (cytosol)
   Genes: CONE_RS02310 and CONE_RS01350

54. 3-methylbutanoyl-CoA:[acyl-carrier-protein] transferase, EC 2.3.1.0
   Isovaleryl-CoA + ACP <-> CoA + H+ + isovaleryl-ACP  (cytosol)
   Genes: CONE_RS02300

55. 3-methylbutanoyl-ACP:malonyl-[acyl-carrier-protein] C-acyltransferase (decarboxylating), EC 2.3.1.0
   Malonyl-acyl-carrierprotein- + isovaleryl-ACP -> CO2 + ACP + 5-methyl-3-oxo-hexanoyl-ACP  (cytosol)
   Genes: CONE_RS02285 and CONE_RS02305

56. 5-methyl-3-oxo-hexanoyl-ACP:NADP+ oxidoreductase, EC 1.1.1.0
   NADPH + H+ + 5-methyl-3-oxo-hexanoyl-ACP <-> NADP + 5-methyl-3-hydroxy-hexanoyl-ACP  (cytosol)
   Genes: CONE_RS02295

57. 5-methyl-3-hydroxy-hexanoyl-ACP hydro-lyase, EC 4.2.1.0
   5-methyl-3-hydroxy-hexanoyl-ACP -> H2O + 5-methyl-trans-hex-2-enoyl-ACP  (cytosol)

58. 5-methyl-trans-hex-2-enoyl-ACP:NAD+ oxidoreductase (A-specific), EC 1.3.1.0
   NADH + H+ + 5-methyl-trans-hex-2-enoyl-ACP -> NAD + 5-methyl-hexanoyl-ACP  (cytosol)
   Genes: CONE_RS02990

59. 5-methyl-hexanoyl-ACP:malonyl-[acyl-carrier-protein] C-acyltransferase (decarboxylating), EC 2.3.1.0
   Malonyl-acyl-carrierprotein- + 5-methyl-hexanoyl-ACP -> CO2 + ACP + 7-methyl-3-oxo-octanoyl-ACP  (cytosol)
   Genes: CONE_RS02285 and CONE_RS02305

60. 7-methyl-3-oxo-octanoyl-ACP:NADP+ oxidoreductase, EC 1.1.1.0
   NADPH + H+ + 7-methyl-3-oxo-octanoyl-ACP <-> NADP + 7-methyl-3-hydroxy-octanoyl-ACP  (cytosol)
   Genes: CONE_RS02295

61. 7-methyl-3-hydroxy-octanoyl-ACP hydro-lyase, EC 4.2.1.0
   7-methyl-3-hydroxy-octanoyl-ACP -> H2O + 7-methyl-trans-oct-2-enoyl-ACP  (cytosol)

62. 7-methyl-trans-oct-2-enoyl-ACP:NAD+ oxidoreductase (A-specific), EC 1.3.1.0
   NADH + H+ + 7-methyl-trans-oct-2-enoyl-ACP -> NAD + 7-methyl-octanoyl-ACP  (cytosol)
   Genes: CONE_RS02990

63. 7-methyl-octanoyl-ACP:malonyl-[acyl-carrier-protein] C-acyltransferase (decarboxylating), EC 2.3.1.0
   Malonyl-acyl-carrierprotein- + 7-methyl-octanoyl-ACP -> CO2 + ACP + 9-methyl-3-oxo-decanoyl-ACP  (cytosol)
   Genes: CONE_RS02285 and CONE_RS02305

64. 9-methyl-3-oxo-decanoyl-ACP:NADP+ oxidoreductase, EC 1.1.1.0
   NADPH + H+ + 9-methyl-3-oxo-decanoyl-ACP <-> NADP + 9-methyl-3-hydroxy-decanoyl-ACP  (cytosol)
   Genes: CONE_RS02295

65. 9-methyl-3-hydroxy-decanoyl-ACP hydro-lyase, EC 4.2.1.0
   9-methyl-3-hydroxy-decanoyl-ACP -> H2O + 9-methyl-trans-dec-2-enoyl-ACP  (cytosol)

66. 9-methyl-trans-dec-2-enoyl-ACP:NAD+ oxidoreductase (A-specific), EC 1.3.1.0
   NADH + H+ + 9-methyl-trans-dec-2-enoyl-ACP -> NAD + 9-methyl-decanoyl-ACP  (cytosol)
   Genes: CONE_RS02990

67. 9-methyl-decanoyl-ACP:malonyl-[acyl-carrier-protein] C-acyltransferase (decarboxylating), EC 2.3.1.0
   Malonyl-acyl-carrierprotein- + 9-methyl-decanoyl-ACP -> CO2 + ACP + 11-methyl-3-oxo-dodecanoyl-ACP  (cytosol)
   Genes: CONE_RS02285 and CONE_RS02305

68. 11-methyl-3-oxo-dodecanoyl-ACP:NADP+ oxidoreductase, EC 1.1.1.0
   NADPH + H+ + 11-methyl-3-oxo-dodecanoyl-ACP <-> NADP + 11-methyl-3-hydroxy-dodecanoyl-ACP  (cytosol)
   Genes: CONE_RS02295

69. 11-methyl-3-hydroxy-dodecanoyl-ACP hydro-lyase, EC 4.2.1.0
   11-methyl-3-hydroxy-dodecanoyl-ACP -> H2O + 11-methyl-trans-dodec-2-enoyl-ACP  (cytosol)

70. 11-methyl-trans-dodec-2-enoyl-ACP:NAD+ oxidoreductase (A-specific), EC 1.3.1.0
   NADH + H+ + 11-methyl-trans-dodec-2-enoyl-ACP -> NAD + 11-methyl-dodecanoyl-ACP  (cytosol)
   Genes: CONE_RS02990

71. 11-methyl-dodecanoyl-ACP:malonyl-[acyl-carrier-protein] C-acyltransferase (decarboxylating), EC 2.3.1.0
   Malonyl-acyl-carrierprotein- + 11-methyl-dodecanoyl-ACP -> CO2 + ACP + 13-methyl-3-oxo-tetra-decanoyl-ACP  (cytosol)
   Genes: CONE_RS02305 and CONE_RS02285

72. 13-methyl-3-oxo-tetra-decanoyl-ACP:NADP+ oxidoreductase, EC 1.1.1.0
   NADPH + H+ + 13-methyl-3-oxo-tetra-decanoyl-ACP <-> NADP + 13-methyl-3-hydroxy-tetra-decanoyl-ACP  (cytosol)
   Genes: CONE_RS02295

73. 13-methyl-3-hydroxy-tetra-decanoyl-ACP hydro-lyase, EC 4.2.1.0
   13-methyl-3-hydroxy-tetra-decanoyl-ACP -> H2O + 13-methyl-trans-tetra-dec-2-enoyl-ACP  (cytosol)

74. 13-methyl-trans-tetra-dec-2-enoyl-ACP:NAD+ oxidoreductase (A-specific), EC 1.3.1.0
   NADH + H+ + 13-methyl-trans-tetra-dec-2-enoyl-ACP -> NAD + 13-methyl-tetra-decanoyl-ACP  (cytosol)
   Genes: CONE_RS02990

75. 13-methyl-tetra-decanoyl-ACP:malonyl-[acyl-carrier-protein] C-acyltransferase (decarboxylating), EC 2.3.1.0
   Malonyl-acyl-carrierprotein- + 13-methyl-tetra-decanoyl-ACP -> CO2 + ACP + 15-methyl-3-oxo-hexa-decanoyl-ACP  (cytosol)
   Genes: CONE_RS02285 and CONE_RS02305

76. 15-methyl-3-oxo-hexa-decanoyl-ACP:NADP+ oxidoreductase, EC 1.1.1.0
   NADPH + H+ + 15-methyl-3-oxo-hexa-decanoyl-ACP <-> NADP + 15-methyl-3-hydroxy-hexa-decanoyl-ACP  (cytosol)
   Genes: CONE_RS02295

77. 15-methyl-3-hydroxy-hexa-decanoyl-ACP hydro-lyase, EC 4.2.1.0
   15-methyl-3-hydroxy-hexa-decanoyl-ACP -> H2O + 15-methyl-trans-hexa-dec-2-enoyl-ACP  (cytosol)

78. 15-methyl-trans-hexa-dec-2-enoyl-ACP:NAD+ oxidoreductase (A-specific), EC 1.3.1.0
   NADH + H+ + 15-methyl-trans-hexa-dec-2-enoyl-ACP -> NAD + 15-methyl-hexa-decanoyl-ACP  (cytosol)
   Genes: CONE_RS02990

79. 4-methyl-3-oxo-pentanoyl-ACP:NADP+ oxidoreductase, EC 1.1.1.0
   NADPH + H+ + 4-methyl-3-oxo-pentanoyl-ACP <-> NADP + 4-methyl-3-hydroxy-pentanoyl-ACP  (cytosol)
   Genes: CONE_RS02295

80. 4-methyl-3-oxo-hexanoyl-ACP:NADP+ oxidoreductase, EC 1.1.1.0
   NADPH + H+ + 4-methyl-3-oxo-hexanoyl-ACP <-> NADP + 4-methyl-3-hydroxy-hexanoyl-ACP  (cytosol)
   Genes: CONE_RS02295

81. 4-methyl-3-hydroxy-hexanoyl-ACP hydro-lyase, EC 4.2.1.0
   4-methyl-3-hydroxy-hexanoyl-ACP -> H2O + 4-methyl-trans-hex-2-enoyl-ACP  (cytosol)

82. 4-methyl-trans-hex-2-enoyl-ACP:NAD+ oxidoreductase (A-specific), EC 1.3.1.0
   NADH + H+ + 4-methyl-trans-hex-2-enoyl-ACP -> NAD + 4-methyl-hexanoyl-ACP  (cytosol)
   Genes: CONE_RS02990

83. 4-methyl-hexanoyl-ACP:malonyl-[acyl-carrier-protein] C-acyltransferase (decarboxylating), EC 2.3.1.0
   Malonyl-acyl-carrierprotein- + 4-methyl-hexanoyl-ACP -> CO2 + ACP + 6-methyl-3-oxo-octanoyl-ACP  (cytosol)
   Genes: CONE_RS02305 and CONE_RS02285

84. 6-methyl-3-oxo-octanoyl-ACP:NADP+ oxidoreductase, EC 1.1.1.0
   NADPH + H+ + 6-methyl-3-oxo-octanoyl-ACP <-> NADP + 6-methyl-3-hydroxy-octanoyl-ACP  (cytosol)
   Genes: CONE_RS02295

85. 6-methyl-3-hydroxy-octanoyl-ACP hydro-lyase, EC 4.2.1.0
   6-methyl-3-hydroxy-octanoyl-ACP -> H2O + 6-methyl-trans-oct-2-enoyl-ACP  (cytosol)

86. 6-methyl-trans-oct-2-enoyl-ACP:NAD+ oxidoreductase (A-specific), EC 1.3.1.0
   NADH + H+ + 6-methyl-trans-oct-2-enoyl-ACP -> NAD + 6-methyl-octanoyl-ACP  (cytosol)
   Genes: CONE_RS02990

87. 6-methyl-octanoyl-ACP:malonyl-[acyl-carrier-protein] C-acyltransferase (decarboxylating), EC 2.3.1.0
   Malonyl-acyl-carrierprotein- + 6-methyl-octanoyl-ACP -> CO2 + ACP + 8-methyl-3-oxo-decanoyl-ACP  (cytosol)
   Genes: CONE_RS02305 and CONE_RS02285

88. 8-methyl-3-oxo-decanoyl-ACP:NADP+ oxidoreductase, EC 1.1.1.0
   NADPH + H+ + 8-methyl-3-oxo-decanoyl-ACP <-> NADP + 8-methyl-3-hydroxy-decanoyl-ACP  (cytosol)
   Genes: CONE_RS02295

89. 8-methyl-3-hydroxy-decanoyl-ACP hydro-lyase, EC 4.2.1.0
   8-methyl-3-hydroxy-decanoyl-ACP -> H2O + 8-methyl-trans-dec-2-enoyl-ACP  (cytosol)

90. 8-methyl-trans-dec-2-enoyl-ACP:NAD+ oxidoreductase (A-specific), EC 1.3.1.0
   NADH + H+ + 8-methyl-trans-dec-2-enoyl-ACP -> NAD + 8-methyl-decanoyl-ACP  (cytosol)
   Genes: CONE_RS02990

91. 8-methyl-decanoyl-ACP:malonyl-[acyl-carrier-protein] C-acyltransferase (decarboxylating), EC 2.3.1.0
   Malonyl-acyl-carrierprotein- + 8-methyl-decanoyl-ACP -> CO2 + ACP + 10-methyl-3-oxo-dodecanoyl-ACP  (cytosol)
   Genes: CONE_RS02305 and CONE_RS02285

92. 10-methyl-3-oxo-dodecanoyl-ACP:NADP+ oxidoreductase, EC 1.1.1.0
   NADPH + H+ + 10-methyl-3-oxo-dodecanoyl-ACP <-> NADP + 10-methyl-3-hydroxy-dodecanoyl-ACP  (cytosol)
   Genes: CONE_RS02295

93. 10-methyl-3-hydroxy-dodecanoyl-ACP hydro-lyase, EC 4.2.1.0
   10-methyl-3-hydroxy-dodecanoyl-ACP -> H2O + 10-methyl-trans-dodec-2-enoyl-ACP  (cytosol)

94. 10-methyl-trans-dodec-2-enoyl-ACP:NAD+ oxidoreductase (A-specific), EC 1.3.1.0
   NADH + H+ + 10-methyl-trans-dodec-2-enoyl-ACP -> NAD + 10-methyl-dodecanoyl-ACP  (cytosol)
   Genes: CONE_RS02990

95. 10-methyl-dodecanoyl-ACP:malonyl-[acyl-carrier-protein] C-acyltransferase (decarboxylating), EC 2.3.1.0
   Malonyl-acyl-carrierprotein- + 10-methyl-dodecanoyl-ACP -> CO2 + ACP + 12-methyl-3-oxo-tetra-decanoyl-ACP  (cytosol)
   Genes: CONE_RS02305 and CONE_RS02285

96. 12-methyl-3-oxo-tetra-decanoyl-ACP:NADP+ oxidoreductase, EC 1.1.1.0
   NADPH + H+ + 12-methyl-3-oxo-tetra-decanoyl-ACP <-> NADP + 12-methyl-3-hydroxy-tetra-decanoyl-ACP  (cytosol)
   Genes: CONE_RS02295

97. 12-methyl-3-hydroxy-tetra-decanoyl-ACP hydro-lyase, EC 4.2.1.0
   12-methyl-3-hydroxy-tetra-decanoyl-ACP -> H2O + 12-methyl-trans-tetra-dec-2-enoyl-ACP  (cytosol)

98. 12-methyl-trans-tetra-dec-2-enoyl-ACP:NAD+ oxidoreductase (A-specific), EC 1.3.1.0
   NADH + H+ + 12-methyl-trans-tetra-dec-2-enoyl-ACP -> NAD + 12-methyl-tetra-decanoyl-ACP  (cytosol)
   Genes: CONE_RS02990

99. 12-methyl-tetra-decanoyl-ACP:malonyl-[acyl-carrier-protein] C-acyltransferase (decarboxylating), EC 2.3.1.0
   Malonyl-acyl-carrierprotein- + 12-methyl-tetra-decanoyl-ACP -> CO2 + ACP + 14-methyl-3-oxo-hexa-decanoyl-ACP  (cytosol)
   Genes: CONE_RS02285 and CONE_RS02305

100. 14-methyl-3-oxo-hexa-decanoyl-ACP:NADP+ oxidoreductase, EC 1.1.1.0
   NADPH + H+ + 14-methyl-3-oxo-hexa-decanoyl-ACP <-> NADP + 14-methyl-3-hydroxy-hexa-decanoyl-ACP  (cytosol)
   Genes: CONE_RS02295

101. 14-methyl-3-hydroxy-hexa-decanoyl-ACP hydro-lyase, EC 4.2.1.0
   14-methyl-3-hydroxy-hexa-decanoyl-ACP -> H2O + 14-methyl-trans-hexa-dec-2-enoyl-ACP  (cytosol)

102. 14-methyl-trans-hexa-dec-2-enoyl-ACP:NAD+ oxidoreductase (A-specific), EC 1.3.1.0
   NADH + H+ + 14-methyl-trans-hexa-dec-2-enoyl-ACP -> NAD + 14-methyl-hexa-decanoyl-ACP  (cytosol)
   Genes: CONE_RS02990

103. DNA replication
   -> DNA replication  (cytosol)
   Genes: CONE_RS03455 and CONE_RS00995 and CONE_RS00010 and CONE_RS00015 and CONE_RS00290 and CONE_RS02400 and CONE_RS02160 and CONE_RS01710 and CONE_RS00715 and CONE_RS01910 and CONE_RS01205 and CONE_RS00005

104. rxn12008, EC 2.5.1.-
   Isopentenyldiphosphate + all-trans-Heptaprenyl diphosphate -> PPi + H+ + Farnesylfarnesylgeraniol  (cytosol)
   Genes: CONE_RS03140
   KEGG R05611

105. aminopeptidase, EC 3.4.13.18
   H2O + gly-asp-L <-> Glycine + L-Aspartate  (cytosol)
   Genes: CONE_RS01610 or CONE_RS02240 or CONE_RS01830

106. Gly-Phe aminopeptidase, EC 3.4.11.2
   H2O + Gly-Phe <-> Glycine + L-Phenylalanine  (cytosol)
   Genes: CONE_RS01610 or CONE_RS02240 or CONE_RS01830

107. aminopeptidase, EC 3.4.13.18
   H2O + L-alanylglycine <-> Glycine + L-Alanine  (cytosol)
   Genes: CONE_RS01610 or CONE_RS02240 or CONE_RS01830

108. Gly-Try aminopeptidase, EC 3.4.11.2
   H2O + Gly-Tyr <-> Glycine + L-Tyrosine  (cytosol)
   Genes: CONE_RS01610 or CONE_RS02240 or CONE_RS01830

109. aminopeptidase, EC 3.4.13.18
   H2O + Gly-Gln <-> Glycine + L-Glutamine  (cytosol)
   Genes: CONE_RS01610 or CONE_RS02240 or CONE_RS01830

110. Gly-Cys aminopeptidase, EC 3.4.11.2
   H2O + Gly-Cys <-> Glycine + L-Cysteine  (cytosol)
   Genes: CONE_RS01610 or CONE_RS02240 or CONE_RS01830

111. methionyl aminopeptidase
   H2O + gly-glu-L <-> L-Glutamate + Glycine  (cytosol)
   Genes: CONE_RS01610 or CONE_RS02240 or CONE_RS01830

112. 10-Formyltetrahydrofolate:L-glutamate ligase (ADP-forming), EC 6.3.2.12, 6.3.2.17
   ATP + L-Glutamate + 10-Formyltetrahydrofolate -> ADP + Phosphate + H+ + 10-Formyl-THF-L-glutamate  (cytosol)
   Genes: CONE_RS01585
   KEGG R01654

113. methionyl aminopeptidase
   H2O + ala-L-glu-L <-> L-Glutamate + L-Alanine  (cytosol)
   Genes: CONE_RS01610 or CONE_RS02240 or CONE_RS01830

114. methionyl aminopeptidase
   H2O + ala-L-Thr-L <-> L-Alanine + L-Threonine  (cytosol)
   Genes: CONE_RS01610 or CONE_RS02240 or CONE_RS01830

115. aminopeptidase, EC 3.4.13.18
   H2O + Ala-Gln <-> L-Alanine + L-Glutamine  (cytosol)
   Genes: CONE_RS01610 or CONE_RS02240 or CONE_RS01830

116. aminopeptidase, EC 3.4.13.18
   H2O + ala-L-asp-L <-> L-Alanine + L-Aspartate  (cytosol)
   Genes: CONE_RS01610 or CONE_RS02240 or CONE_RS01830

117. aminopeptidase, EC 3.4.13.18
   H2O + Ala-His <-> L-Alanine + L-Histidine  (cytosol)
   Genes: CONE_RS01610 or CONE_RS02240 or CONE_RS01830

118. methionyl aminopeptidase
   H2O + H+ + met-L-ala-L <-> L-Alanine + L-Methionine  (cytosol)
   Genes: CONE_RS01610 or CONE_RS02240 or CONE_RS01830

119. aminopeptidase, EC 3.4.13.18
   H2O + Gly-Met <-> Glycine + L-Methionine  (cytosol)
   Genes: CONE_RS01610 or CONE_RS02240 or CONE_RS01830

120. Gly-Leu aminopeptidase, EC 3.4.11.2
   H2O + Gly-Leu <-> Glycine + L-Leucine  (cytosol)
   Genes: CONE_RS01610 or CONE_RS02240 or CONE_RS01830

121. methionyl aminopeptidase
   H2O + gly-asn-L <-> Glycine + L-Asparagine  (cytosol)
   Genes: CONE_RS01610 or CONE_RS02240 or CONE_RS01830

122. Threonine dehydrogenase
   NADH + Acetate + Glycine + 2 H+ -> H2O + NAD + L-Threonine  (cytosol)

123. Aspartate oxidase
   FAD + L-Aspartate -> FADH2 + Iminoaspartate  (cytosol)

124. NAD kinase (dTTP), EC 2.7.1.23
   NAD + TTP <-> NADP + H+ + dTDP  (cytosol)
   Genes: CONE_RS02645

125. methionyl aminopeptidase
   H2O + gly-pro-L -> Glycine + L-Proline  (cytosol)
   Genes: CONE_RS01610 or CONE_RS02240 or CONE_RS01830

126. NCAIR synthetase and NCAIR mutase
   ATP + H2CO3 + AIR -> ADP + Phosphate + H+ + 5'-Phosphoribosyl-4-carboxy-5-aminoimidazole  (cytosol)
   Genes: CONE_RS00685 and CONE_RS00680

127. 14-methyl-trans-pentadec-2-enoyl-ACP:NAD+ oxidoreductase (A-specific), EC 1.3.1.0
   NADH + H+ + 14-methyl-trans-pentadec-2-enoyl-ACP -> NAD + 14-methyl-pentadecanoyl-ACP  (cytosol)
   Genes: CONE_RS02990

128. Acetyl-CoA:carbon-dioxide ligase (ADP-forming), EC 6.4.1.2
   Acetyl-CoA + Carboxybiotin-carboxyl-carrier protein -> Malonyl-CoA + Holo-[carboxylase]  (cytosol)
   Genes: CONE_RS00835 and CONE_RS02340
   KEGG R04386

129. 10-methyl-trans-undec-2-enoyl-ACP:NAD+ oxidoreductase (A-specific), EC 1.3.1.0
   NADH + H+ + 10-methyl-trans-undec-2-enoyl-ACP -> NAD + 10-methyl-undecanoyl-ACP  (cytosol)
   Genes: CONE_RS02990

130. 10-methyl-undecanoyl-ACP:malonyl-[acyl-carrier-protein] C-acyltransferase (decarboxylating), EC 2.3.1.0
   Malonyl-acyl-carrierprotein- + 10-methyl-undecanoyl-ACP -> CO2 + ACP + 12-methyl-3-oxo-tridecanoyl-ACP  (cytosol)
   Genes: CONE_RS02285 and CONE_RS02305

131. 12-methyl-3-oxo-tridecanoyl-ACP:NADP+ oxidoreductase, EC 1.1.1.0
   NADPH + H+ + 12-methyl-3-oxo-tridecanoyl-ACP <-> NADP + 12-methyl-3-hydroxy-tridecanoyl-ACP  (cytosol)
   Genes: CONE_RS02295

132. 6-methyl-trans-hept-2-enoyl-ACP:NAD+ oxidoreductase (A-specific), EC 1.3.1.0
   NADH + H+ + 6-methyl-trans-hept-2-enoyl-ACP -> NAD + 6-methyl-heptanoyl-ACP  (cytosol)
   Genes: CONE_RS02990

133. 6-methyl-heptanoyl-ACP:malonyl-[acyl-carrier-protein] C-acyltransferase (decarboxylating), EC 2.3.1.0
   Malonyl-acyl-carrierprotein- + 6-methyl-heptanoyl-ACP -> CO2 + ACP + 8-methyl-3-oxo-nonanoyl-ACP  (cytosol)
   Genes: CONE_RS02305 and CONE_RS02285

134. 8-methyl-3-oxo-nonanoyl-ACP:NADP+ oxidoreductase, EC 1.1.1.0
   NADPH + H+ + 8-methyl-3-oxo-nonanoyl-ACP <-> NADP + 8-methyl-3-hydroxy-nonanoyl-ACP  (cytosol)
   Genes: CONE_RS02295

135. guanylate kinase (GMP:dATP)
   H+ + dATP + GMP <-> GDP + dADP  (cytosol)
   Genes: CONE_RS01420

136. RNA transcription
   -> RNA transcription  (cytosol)
   Genes: CONE_RS01905 and CONE_RS02055 and CONE_RS03350 and CONE_RS03665 and CONE_RS01985 and CONE_RS03660 and CONE_RS03750 and CONE_RS02265 and CONE_RS03505

137. aminopeptidase, EC 3.4.13.18
   H2O + Ala-Leu -> L-Alanine + L-Leucine  (cytosol)
   Genes: CONE_RS01610 or CONE_RS02240 or CONE_RS01830

138. 2-octaprenyl-6-methoxyphenol hydroxylase
   O2 + 2-Octaprenyl-6-methoxyphenol -> H2O + 2-Octaprenyl-6-methoxy-1,4-benzoquinone  (cytosol)
   Genes: CONE_RS02690

139. Protein biosynthesis
   -> Protein biosynthesis  (cytosol)
   Genes: CONE_RS03310 and CONE_RS03655 and CONE_RS01995 and CONE_RS01190 and CONE_RS02100 and CONE_RS02810 and CONE_RS03045 and CONE_RS02815 and CONE_RS03040 and CONE_RS02315 and CONE_RS03500 and CONE_RS01310 and CONE_RS03570 and CONE_RS03145 and CONE_RS03510 and CONE_RS03515 and CONE_RS03205 and CONE_RS01980 and CONE_RS03595 and CONE_RS03555 and CONE_RS02005 and CONE_RS03065 and CONE_RS01155 and CONE_RS01860 and CONE_RS03680 and CONE_RS01615 and CONE_RS02180 and CONE_RS02585 and CONE_RS00840 and CONE_RS01960 and CONE_RS03585 and CONE_RS01500 and CONE_RS01915 and CONE_RS03550 and CONE_RS03020 and CONE_RS01490 and CONE_RS01875 and CONE_RS03580 and CONE_RS03600 and CONE_RS00915 and CONE_RS00905 and CONE_RS03535 and CONE_RS03575 and CONE_RS01440 and CONE_RS01495 and CONE_RS03615 and CONE_RS03560 and CONE_RS02555 and CONE_RS00910 and CONE_RS03315 and CONE_RS03545 and CONE_RS03520 and CONE_RS03670 and CONE_RS03565 and CONE_RS03610 and CONE_RS03635 and CONE_RS03650 and CONE_RS03540 and CONE_RS00425 and CONE_RS03605 and CONE_RS00040 and CONE_RS03630 and CONE_RS01485 and CONE_RS02080 and CONE_RS03430 and CONE_RS01865 and CONE_RS03620 and CONE_RS03625 and CONE_RS00825 and CONE_RS03675 and CONE_RS03590 and CONE_RS03150

140. 2-Acetolactate methylmutase, EC 5.4.99.3
   ALCTT <-> 2-Oxo-3-hydroxyisovalerate  (cytosol)
   Genes: CONE_RS02560
   KEGG R03052

141. 3-Oxooctodecanoyl-ACP:malonyl-[acyl-carrier-protein] C-acyltransferase (decarboxylating), EC 2.3.1.0
   hexadecanoyl-acp + Malonyl-acyl-carrierprotein- -> CO2 + ACP + 3-Oxooctodecanoyl-ACP  (cytosol)
   Genes: CONE_RS02285 and CONE_RS02305

142. 3-Hydroxyoctodecanoyl-ACP:NADP+ oxidoreductase, EC 1.1.1.0
   NADPH + H+ + 3-Oxooctodecanoyl-ACP <-> NADP + 3-Hydroxyoctodecanoyl-ACP  (cytosol)
   Genes: CONE_RS02295

143. rxn04132
   H2O + 5-Hydroxyisourate -> CO2 + H+ + (R)-Allantoin  (cytosol)
   KEGG R06063

144. 4-methyl-trans-pent-2-enoyl-ACP:NAD+ oxidoreductase (A-specific), EC 1.3.1.0
   NADH + H+ + 4-methyl-trans-pent-2-enoyl-ACP -> NAD + 4-methyl-pentanoyl-ACP  (cytosol)
   Genes: CONE_RS02990

145. 4-methyl-pentanoyl-ACP:malonyl-[acyl-carrier-protein] C-acyltransferase (decarboxylating), EC 2.3.1.0
   Malonyl-acyl-carrierprotein- + 4-methyl-pentanoyl-ACP -> CO2 + ACP + 6-methyl-3-oxo-heptanoyl-ACP  (cytosol)
   Genes: CONE_RS02285 and CONE_RS02305

146. 6-methyl-3-oxo-heptanoyl-ACP:NADP+ oxidoreductase, EC 1.1.1.0
   NADPH + H+ + 6-methyl-3-oxo-heptanoyl-ACP <-> NADP + 6-methyl-3-hydroxy-heptanoyl-ACP  (cytosol)
   Genes: CONE_RS02295

147. 12-methyl-trans-tridec-2-enoyl-ACP:NAD+ oxidoreductase (A-specific), EC 1.3.1.0
   NADH + H+ + 12-methyl-trans-tridec-2-enoyl-ACP -> NAD + 12-methyl-tridecanoyl-ACP  (cytosol)
   Genes: CONE_RS02990

148. 12-methyl-tridecanoyl-ACP:malonyl-[acyl-carrier-protein] C-acyltransferase (decarboxylating), EC 2.3.1.0
   Malonyl-acyl-carrierprotein- + 12-methyl-tridecanoyl-ACP -> CO2 + ACP + 14-methyl-3-oxo-pentadecanoyl-ACP  (cytosol)
   Genes: CONE_RS02285 and CONE_RS02305

149. 14-methyl-3-oxo-pentadecanoyl-ACP:NADP+ oxidoreductase, EC 1.1.1.0
   NADPH + H+ + 14-methyl-3-oxo-pentadecanoyl-ACP <-> NADP + 14-methyl-3-hydroxy-pentadecanoyl-ACP  (cytosol)
   Genes: CONE_RS02295

150. glycerol-3-phosphate: acyl-coa acyltransferase (16:0), EC 2.3.1.15
   H+ + Glycerol-3-phosphate + Palmitoyl-CoA -> CoA + 1-hexadecanoyl-sn-glycerol 3-phosphate  (cytosol)
   Genes: CONE_RS02310 and CONE_RS01350

151. palmitoyl-1-acylglycerol-3-phosphate O-acyltransferase, EC 2.3.1.51
   Palmitoyl-CoA + 1-hexadecanoyl-sn-glycerol 3-phosphate -> CoA + 1,2-dihexadecanoyl-sn-glycerol 3-phosphate  (cytosol)
   Genes: CONE_RS02820

152. Dihydrolipoamide:NAD+ oxidoreductase, EC 1.8.1.4
   NAD + Dihydrolipoamide <-> NADH + H+ + Lipoamide  (cytosol)
   Genes: CONE_RS02185 or CONE_RS01535
   KEGG R01698

153. 8-methyl-trans-non-2-enoyl-ACP:NAD+ oxidoreductase (A-specific), EC 1.3.1.0
   NADH + H+ + 8-methyl-trans-non-2-enoyl-ACP -> NAD + 8-methyl-nonanoyl-ACP  (cytosol)
   Genes: CONE_RS02990

154. 8-methyl-nonanoyl-ACP:malonyl-[acyl-carrier-protein] C-acyltransferase (decarboxylating), EC 2.3.1.0
   Malonyl-acyl-carrierprotein- + 8-methyl-nonanoyl-ACP -> CO2 + ACP + 10-methyl-3-oxo-undecanoyl-ACP  (cytosol)
   Genes: CONE_RS02285 and CONE_RS02305

155. 10-methyl-3-oxo-undecanoyl-ACP:NADP+ oxidoreductase, EC 1.1.1.0
   NADPH + H+ + 10-methyl-3-oxo-undecanoyl-ACP <-> NADP + 10-methyl-3-hydroxy-undecanoyl-ACP  (cytosol)
   Genes: CONE_RS02295

156. rxn04133
   H2O + 5-Hydroxyisourate -> CO2 + H+ + Allantoin  (cytosol)
   KEGG R06064

157. trans-Octodec-2-enoyl-ACP:NAD+ oxidoreductase (A-specific), EC 1.3.1.0
   NADH + H+ + trans-Octodec-2-enoyl-ACP -> NAD + Octodecanoyl-ACP  (cytosol)
   Genes: CONE_RS02990

158. rxn12060
   2 S-Adenosyl-homocysteine + 2 H+ + Theophylline -> 2 S-Adenosyl-L-methionine + XAN  (cytosol)
   KEGG R08410

159. Spermidine synthase
   S-Adenosyl-L-methionine + Putrescine -> CO2 + 5-Methylthioadenosine + Spermidine  (cytosol)

160. S-Adenosyl-L-methionine hydrolase, EC 3.3.1.2
   H+ + 5-Methylthioadenosine + L-Homoserine -> H2O + S-Adenosyl-L-methionine  (cytosol)
   KEGG R00175

161. coproporphyrinogen oxidase
   2 O2 + 2 H+ + CoproporphyrinogenIII -> 2 CO2 + 2 H2O2 + ProtoporphyrinogenIX  (cytosol)

162. D-glucose-6-phosphate aldose-ketose-isomerase, EC 5.3.1.9
   D-glucose-6-phosphate -> D-fructose-6-phosphate  (cytosol)
   KEGG R00771

163. menaquinone biosynthesis protein-related, EC 2.5.1.64, 4.1.1.71, 4.1.3.-
   2-Oxoglutarate + H+ + Isochorismate -> CO2 + Pyruvate + SHCHC  (cytosol)

164. 2-Acetolactate pyruvate-lyase (carboxylating), EC 2.2.1.6
   TPP + ALCTT <-> Pyruvate + 2-Hydroxyethyl-ThPP  (cytosol)
   Genes: CONE_RS02565 and CONE_RS02570
   KEGG R03050

165. D-alanine:oxygen oxidoreductase (deaminating), EC 1.4.3.19, 1.4.3.3
   NH3 + Pyruvate + H2O2 -> H2O + O2 + D-Alanine  (cytosol)
   KEGG R05861

166. (S)-2-Aceto-2-hydroxybutanoate pyruvate-lyase (carboxylating), EC 2.2.1.6
   2-Oxobutyrate + 2-Hydroxyethyl-ThPP <-> TPP + 2-Aceto-2-hydroxybutanoate  (cytosol)
   Genes: CONE_RS02565 and CONE_RS02570
   KEGG R04673

167. L-Arginine,NADPH:oxygen oxidoreductase (nitric-oxide-forming), EC 1.14.13.39
   2 H2O + NADP + H+ + 2 Citrulline + 2 NO -> NADPH + 3 O2 + 2 L-Arginine  (cytosol)

168. L-aspartate:NADP+ oxidoreductase (deaminating), EC 1.4.1.21
   NADPH + NH3 + Oxaloacetate + H+ -> H2O + NADP + L-Aspartate  (cytosol)
   KEGG R07165

169. Nitrogen:(NAD) oxidoreductase (N2O-forming), EC 1.7.99.6
   H2O + NAD + N2 -> NADH + H+ + Nitrous oxide  (cytosol)

170. 4-hydroxy-benzyl-alcohol dehydrogenase
   NAD + 4-Hydroxy-benzylalcohol -> NADH + H+ + p-Hydroxybenzaldehyde  (cytosol)

171. stearoyl-cardiolipin synthase
   2 Phosphatidylglycerol dioctadecanoyl -> Glycerol + Stearoylcardiolipin (B. subtilis)  (cytosol)